Organism: Kalanchoe fedtschenkoi
Source: KfedtschenkoiCyc enzyme list, placed on PMN pathways by enzyme name (computationally predicted pathway/genome database)

Reaction steps:
1. S-adenosyl-L-methionine + O-phosphoethanolamine => H+ + S-adenosyl-L-homocysteine + N-methylethanolamine phosphate (EC 2.1.1.103)
   enzyme: phosphoethanolamine N-methyltransferase, encoded by Kaladp0101s0068, Kaladp0076s0390, Kaladp0022s0240, Kaladp0630s0031, Kaladp0822s0025, Kaladp0041s0044, Kaladp0095s0812, Kaladp0102s0022
2. S-adenosyl-L-methionine + N-methylethanolamine phosphate => H+ + N-dimethylethanolamine phosphate + S-adenosyl-L-homocysteine (EC 2.1.1.103)
   no enzyme is linked to this step in the database
3. H+ + N-dimethylethanolamine phosphate + CTP => CDP-N-dimethylethanolamine + diphosphate (EC 2.7.7)
   no enzyme is linked to this step in the database
4. CDP-N-dimethylethanolamine + a 1,2-diacyl-sn-glycerol => a phosphatidyl-N-dimethylethanolamine + CMP + H+ (EC 2.7.8)
   no enzyme is linked to this step in the database
5. S-adenosyl-L-methionine + a phosphatidyl-N-dimethylethanolamine => a phosphatidylcholine + S-adenosyl-L-homocysteine + H+ (EC 2.1.1.71)
   no enzyme is linked to this step in the database

Genes (8): Kaladp0101s0068, Kaladp0076s0390, Kaladp0022s0240, Kaladp0630s0031, Kaladp0822s0025, Kaladp0041s0044, Kaladp0095s0812, Kaladp0102s0022

Pathway name: phosphatidylcholine biosynthesis IV

Identifier: PWY4FS-4
Pathway class: Phosphatidylcholine Biosynthesis
Evidence in the reference record: experimental
References: PMID 7998981, 16666464, 16666397

Summary (from the reference record of this pathway):
Phosphatidylcholine is one of the major constituents of membrane phospholipids (see superpathway of phospholipid biosynthesis II (plants)). The phosphatidylcholine biosynthetic pathways vary among different organisms. There are at least four alternative routes have been reported in plants. Two additional routes were reported in animals[PMID 438165] and bacteria[PMID 10858449]. 1) The Kennedy pathway (phosphatidylcholine biosynthesis I) depends on choline kinase and on the availability of choline. 2) The second pathway (phosphatidylcholine biosynthesis II) depends on three consecutive N-methylation steps that are carried out on phospho-bases, phosphoethanolamine, phospho-N-methylethanolamine, and phospho-N-dimethylethanolamine. 3) The third pathway (phosphatidylcholine biosynthesis IV) depends on an initial N-methylation with phospho-base phosphoethanolamine, and followed by two downstream N-methylations on phosphatidyl-bases, phosphatidyl-N-methylethanolamine and phosphatidyl-N-dimethylethanolamine. In plants, phosphatidyl-N-methylethanolamine is believed to be derived from CDP-methylethanolamine, whereas in animals, it is a direct methylation product from phosphatidylethanolamine[PMID 438165]. 4) The forth pathway (depicted here) depends on two N-methylations with phospho-base phosphoethanolamine and phospho-N-methylethanolamine, followed by a downstream N-methylation on phosphatidyl-base phosphatidyl-N-dimethylethanolamine. Radio tracer experiments with crude cell extracts suggested such a pathway in carrot[PMID 16666464] and in olive[PMID 7998981].
